Coenzyme metabolism > chlorophyll metabolism > chlorophyll biosynthesis > protochlorophyllide oxidoreductase (POR) activities > light-dependent POR chaperone (CPP1)
Allium sativum, MapMan bin assignment (PLAZA 5.0)

Identifier: 7.13.1.4.2
Parent bin: Coenzyme metabolism > chlorophyll metabolism > chlorophyll biosynthesis > protochlorophyllide oxidoreductase (POR) activities

Genes assigned to this bin (1):
- Asa0G05796
